Organism: Paraburkholderia diazotrophica. Proteins placed by automatic annotation (unreviewed entries).

Member: glutathione gamma-glutamate hydrolase (EC 3.4.19.13); gamma-glutamyltransferase (EC 2.3.2.2). Genes: SAMN05192539_1012152 (A0A1H6ZIM0)
  glutathione + H2O = L-cysteinylglycine + L-glutamate [RHEA:28807]
  an N-terminal (5-L-glutamyl)-[peptide] + an alpha-amino acid = 5-L-glutamyl amino acid + an N-terminal L-alpha-aminoacyl-[peptide] [RHEA:23904]
  an S-substituted glutathione + H2O = an S-substituted L-cysteinylglycine + L-glutamate [RHEA:59468]
Member: glutathione gamma-glutamate hydrolase (EC 3.4.19.13); gamma-glutamyltransferase (EC 2.3.2.2). Genes: SAMN05192539_1011190 (A0A1H6ZC34)
  glutathione + H2O = L-cysteinylglycine + L-glutamate [RHEA:28807]
  an S-substituted glutathione + H2O = an S-substituted L-cysteinylglycine + L-glutamate [RHEA:59468]
  an N-terminal (5-L-glutamyl)-[peptide] + an alpha-amino acid = 5-L-glutamyl amino acid + an N-terminal L-alpha-aminoacyl-[peptide] [RHEA:23904]

Pathway: glutathione metabolism (sulfur metabolism) in Paraburkholderia diazotrophica.
